phenylpropanoid biosynthesis

Organism: Panicum virgatum
Source: SwitchgrassCyc enzyme list, placed on PMN pathways by enzyme name (computationally predicted pathway/genome database)

Identifier: PWY-361
Synonyms: monolignol biosynthesis; monolignols biosynthesis; lignin biosynthesis
Pathway class: Lignin Biosynthesis; Secondary Cell Wall
Linked pathways: NADPH -> (S)-malate + NADP+ => pyruvate + CO2 + NADPH; sinapaldehyde -> ferulate and sinapate biosynthesis; coniferaldehyde -> monolignol glucosides biosynthesis -> ferulate and sinapate biosynthesis; 4-coumarate -> phenylpropanoid biosynthesis, initial reactions
Evidence in the reference record: experimental
References: PMID 14503002, 11960740

Summary (from the reference record of this pathway):
Lignin is a three dimensional polymer of phenylpropanoid alcohols (monolignols). Lignin is always associated with cell wall cellulose and hemicellulose, and provides mechanical rigidity to plant-supporting and plant-conducting tissues. There are three monolignols, p-coumaryl alcohol, coniferyl alcohol, and sinapyl alcohol. The relative amounts of these monolignols found in lignin show plant specificity. Gymnosperm lignins contain mainly coniferyl alcohol, angiosperm lignins contain both coniferyl alcohol and sinapyl alcohol, whereas all three types of monolignols are found within lignins of grasses. The transport of monolignols to the cell wall and their lignification to lignin is poorly understood. These events possibly involve glucosylation. Lignification is possibly catalyzed by peroxidase. In the past decade, the lignin biosynthesis pathway has been redrawn several times based on new genetic and biochemical evidences. The pathway depicted here only illustrates the major routes to lignin monomers.

Steps:
1. 4-coumarate + coenzyme A + ATP => (E)-4-coumaroyl-CoA + AMP + diphosphate (EC 6.2.1.12; 4-COUMARATE--COA-LIGASE-RXN)
   enzyme: 4-coumarate--CoA ligase, encoded by Pavir.8KG156500, Pavir.4KG362700, Pavir.6NG238906, Pavir.6NG246503, Pavir.6NG224100, Pavir.1NG438200, Pavir.9KG593100, Pavir.9KG121300, Pavir.9KG570800, Pavir.6KG173300, Pavir.6KG285300, Pavir.6KG154400, Pavir.1KG461400, Pavir.4NG264800, Pavir.9NG231900, Pavir.9NG744300, Pavir.9NG758977
2. L-quinate + (E)-4-coumaroyl-CoA => trans-5-O-(4-coumaroyl)-D-quinate + coenzyme A (EC 2.3.1.133; RXN-2601)
   enzyme: hydroxycinnamoyl-CoA quinate hydroxycinnamoyltransferase, encoded by Pavir.1KG417400
3. H+ + trans-5-O-(4-coumaroyl)-D-quinate + dioxygen + NADPH => chlorogenate + H2O + NADP+ (EC 1.14.13.36; 1.14.13.36-RXN)
   enzyme: trans-5-O-(4-coumaroyl)-D-quinate,NADPH:oxygen oxidoreductase (3-hydroxylating), encoded by Pavir.4KG182225, Pavir.3NG079580, Pavir.5NG553300, Pavir.3KG235800, Pavir.5KG587200, Pavir.5KG587300
4. chlorogenate + coenzyme A <=> (E)-caffeoyl-CoA + L-quinate (EC 2.3.1; RXN-2622)
   no enzyme is linked to this step in the database
5. shikimate + (E)-4-coumaroyl-CoA => 4-coumaroylshikimate + coenzyme A (EC 2.3.1.133; 2.3.1.133-RXN)
   enzyme: shikimate O-hydroxycinnamoyltransferase, encoded by Pavir.7KG228700, Pavir.4KG032780, Pavir.4KG039332, Pavir.7KG228455, Pavir.2KG181416, Pavir.6NG363300, Pavir.1NG377700, Pavir.1NG344500, Pavir.3NG072400, Pavir.3NG074700, Pavir.6KG066835, Pavir.6KG281306, Pavir.6KG411000, Pavir.3KG055500, Pavir.1KG378900, Pavir.7NG256600, Pavir.7NG256800, Pavir.7NG268800, Pavir.5KG766501, Pavir.5KG104800, Pavir.4NG129969, Pavir.2NG224400, Pavir.4NG010600
   follows step 1
6. 4-coumaroylshikimate + NADPH + dioxygen + H+ => 5-O-caffeoylshikimate + NADP+ + H2O (EC 1.14.13.36; RXN-2581)
   enzyme: p-coumaroyl ester 3'-hydroxylase, encoded by Pavir.3NG079580, Pavir.5NG553300, Pavir.3KG235800, Pavir.5KG587200, Pavir.5KG587300
7. 5-O-caffeoylshikimate + coenzyme A => (E)-caffeoyl-CoA + shikimate (EC 2.3.1; RXN-2621)
   enzyme: caffeoyl-CoA:shikimate O-(hydroxycinnamoyl)transferase, encoded by Pavir.4KG006224, Pavir.4KG014448, Pavir.6NG014989, Pavir.2KG338500, Pavir.3NG141007, Pavir.3NG081003, Pavir.5NG632017, Pavir.9KG173100, Pavir.6KG013700, Pavir.6KG013600, Pavir.3KG262831, Pavir.3KG227561, Pavir.1KG534404, Pavir.5KG645000, Pavir.4NG002100, Pavir.9NG382173
8. S-adenosyl-L-methionine + (E)-caffeoyl-CoA => H+ + feruloyl-CoA + S-adenosyl-L-homocysteine (EC 2.1.1.104; CAFFEOYL-COA-O-METHYLTRANSFERASE-RXN)
   enzyme: caffeoyl-CoA O-methyltransferase, encoded by Pavir.2NG177612, Pavir.4KG064500, Pavir.2KG409900, Pavir.6NG070400, Pavir.6NG264700, Pavir.6NG264600, Pavir.6KG340300, Pavir.6KG033200, Pavir.6KG340200, Pavir.4NG061654, Pavir.2NG380100
   follows step 4
9. H+ + feruloyl-CoA + NADPH => coniferaldehyde + NADP+ + coenzyme A (EC 1.2.1.44; RXN-1106)
   enzyme: cinnamoyl-CoA reductase, encoded by Pavir.2NG388400, Pavir.4KG326400, Pavir.4KG326905, Pavir.2KG411465, Pavir.2KG411475, Pavir.2NG388300, Pavir.4NG237800, Pavir.4NG238000, Pavir.2NG388600
   enzyme: Cinnamoyl-CoA reductase, encoded by Pavir.7KG206800, Pavir.4KG323958, Pavir.4KG326900, Pavir.4KG326800, Pavir.4KG325216, Pavir.6NG147700, Pavir.6NG120309, Pavir.6NG185200, Pavir.6NG085300, Pavir.2KG274000, Pavir.1NG563200, Pavir.1NG077900, Pavir.1NG078300, Pavir.1NG563100, Pavir.5NG269000, Pavir.5NG570000, Pavir.5NG570300, Pavir.3NG179879, Pavir.5NG569900, Pavir.9KG234500, Pavir.9KG392198, Pavir.6KG144900, Pavir.6KG279900, Pavir.9KG395018, Pavir.3KG214700, Pavir.3KG332100, Pavir.1KG086900, Pavir.1KG538700, Pavir.1KG086600, Pavir.1KG538600, Pavir.5KG452800, Pavir.5KG612800, Pavir.5KG612900, Pavir.7NG230400, Pavir.5KG613000, Pavir.5KG612600, Pavir.9NG038100, Pavir.8NG169901, Pavir.9NG365100, Pavir.2NG388900, Pavir.4NG237700, Pavir.2NG578000, Pavir.2NG388500, Pavir.4NG238100
10. H+ + coniferaldehyde + NADPH + dioxygen => 5-hydroxy-coniferaldehyde + NADP+ + H2O (EC 1.14.13; RXN-1142)
   enzyme: coniferyl aldehyde 5-hydroxylase, encoded by Pavir.2KG376041, Pavir.9KG138400, Pavir.9NG241700
11. S-adenosyl-L-methionine + 5-hydroxy-coniferaldehyde => H+ + S-adenosyl-L-homocysteine + sinapaldehyde (EC 2.1.1.68; RXN-1143)
   enzyme: 5-hydroxy coniferaldehyde o-methyltransferase, encoded by Pavir.6NG060501, Pavir.2KG513400, Pavir.6KG071170, Pavir.2NG567300
12. sinapaldehyde + NADPH + H+ => sinapyl alcohol + NADP+ (EC 1.1.1.195; RXN-1125)
   enzyme: Cinnamyl-alcohol dehydrogenase, encoded by Pavir.7KG024600, Pavir.7KG018700, Pavir.7KG337900, Pavir.4KG261325, Pavir.4KG288210, Pavir.4KG333700, Pavir.6NG098800, Pavir.2KG301100, Pavir.2KG300300, Pavir.2KG300500, Pavir.1NG083600, Pavir.2KG300800, Pavir.5NG253481, Pavir.6KG105700, Pavir.6KG105100, Pavir.6KG105600, Pavir.1KG093600, Pavir.7NG404200, Pavir.5KG509700, Pavir.5KG242500, Pavir.7NG065100, Pavir.2NG311403, Pavir.2NG318600, Pavir.4NG245600
13. coniferaldehyde + NADPH + H+ => coniferyl alcohol + NADP+ (EC 1.1.1.195, 1.1.1.194; RXN-2602)
   enzyme: Cinnamyl-alcohol dehydrogenase, encoded by Pavir.7KG024600, Pavir.7KG018700, Pavir.7KG337900, Pavir.4KG261325, Pavir.4KG288210, Pavir.4KG333700, Pavir.6NG098800, Pavir.2KG301100, Pavir.2KG300300, Pavir.2KG300500, Pavir.1NG083600, Pavir.2KG300800, Pavir.5NG253481, Pavir.6KG105700, Pavir.6KG105100, Pavir.6KG105600, Pavir.1KG093600, Pavir.7NG404200, Pavir.5KG509700, Pavir.5KG242500, Pavir.7NG065100, Pavir.2NG311403, Pavir.2NG318600, Pavir.4NG245600
   follows step 9
14. (E)-4-coumaroyl-CoA + NADPH + H+ => 4-coumaraldehyde + NADP+ + coenzyme A (EC 1.2.1.44; RXN-1101)
   enzyme: coumaroyl coenzyme A reductase, encoded by Pavir.4KG076400, Pavir.2KG411480, Pavir.6KG279900, Pavir.2NG388200, Pavir.2NG388700, Pavir.2NG388800
   follows step 1
15. 4-coumaraldehyde + NADPH + H+ => 4-coumaryl alcohol + NADP+ (EC 1.1.1.195; RXN-1102)
   enzyme: Cinnamyl-alcohol dehydrogenase, encoded by Pavir.7KG024600, Pavir.7KG018700, Pavir.7KG337900, Pavir.4KG261325, Pavir.4KG288210, Pavir.4KG333700, Pavir.6NG098800, Pavir.2KG301100, Pavir.2KG300300, Pavir.2KG300500, Pavir.1NG083600, Pavir.2KG300800, Pavir.5NG253481, Pavir.6KG105700, Pavir.6KG105100, Pavir.6KG105600, Pavir.1KG093600, Pavir.7NG404200, Pavir.5KG509700, Pavir.5KG242500, Pavir.7NG065100, Pavir.2NG311403, Pavir.2NG318600, Pavir.4NG245600

Genes (163): Pavir.8KG156500, Pavir.4KG362700, Pavir.6NG238906, Pavir.6NG246503, Pavir.6NG224100, Pavir.1NG438200, Pavir.9KG593100, Pavir.9KG121300, Pavir.9KG570800, Pavir.6KG173300, Pavir.6KG285300, Pavir.6KG154400, Pavir.1KG461400, Pavir.4NG264800, Pavir.9NG231900, Pavir.9NG744300, Pavir.9NG758977, Pavir.1KG417400, Pavir.4KG182225, Pavir.3NG079580, Pavir.5NG553300, Pavir.3KG235800, Pavir.5KG587200, Pavir.5KG587300, Pavir.7KG228700, Pavir.4KG032780, Pavir.4KG039332, Pavir.7KG228455, Pavir.2KG181416, Pavir.6NG363300, Pavir.1NG377700, Pavir.1NG344500, Pavir.3NG072400, Pavir.3NG074700, Pavir.6KG066835, Pavir.6KG281306, Pavir.6KG411000, Pavir.3KG055500, Pavir.1KG378900, Pavir.7NG256600, Pavir.7NG256800, Pavir.7NG268800, Pavir.5KG766501, Pavir.5KG104800, Pavir.4NG129969, Pavir.2NG224400, Pavir.4NG010600, Pavir.4KG006224, Pavir.4KG014448, Pavir.6NG014989, Pavir.2KG338500, Pavir.3NG141007, Pavir.3NG081003, Pavir.5NG632017, Pavir.9KG173100, Pavir.6KG013700, Pavir.6KG013600, Pavir.3KG262831, Pavir.3KG227561, Pavir.1KG534404, Pavir.5KG645000, Pavir.4NG002100, Pavir.9NG382173, Pavir.2NG177612, Pavir.4KG064500, Pavir.2KG409900, Pavir.6NG070400, Pavir.6NG264700, Pavir.6NG264600, Pavir.6KG340300, Pavir.6KG033200, Pavir.6KG340200, Pavir.4NG061654, Pavir.2NG380100, Pavir.2NG388400, Pavir.7KG206800, Pavir.4KG323958, Pavir.4KG326400, Pavir.4KG326900, Pavir.4KG326905, Pavir.4KG326800, Pavir.4KG325216, Pavir.6NG147700, Pavir.6NG120309, Pavir.6NG185200, Pavir.6NG085300, Pavir.2KG274000, Pavir.2KG411465, Pavir.1NG563200, Pavir.1NG077900, Pavir.2KG411475, Pavir.1NG078300, Pavir.1NG563100, Pavir.5NG269000, Pavir.5NG570000, Pavir.5NG570300, Pavir.3NG179879, Pavir.5NG569900, Pavir.9KG234500, Pavir.9KG392198, Pavir.6KG144900, Pavir.6KG279900, Pavir.9KG395018, Pavir.3KG214700, Pavir.3KG332100, Pavir.1KG086900, Pavir.1KG538700, Pavir.1KG086600, Pavir.1KG538600, Pavir.5KG452800, Pavir.5KG612800, Pavir.5KG612900, Pavir.7NG230400, Pavir.5KG613000, Pavir.5KG612600, Pavir.9NG038100, Pavir.8NG169901, Pavir.9NG365100, Pavir.2NG388300, Pavir.2NG388900, Pavir.4NG237700, Pavir.2NG578000, Pavir.4NG237800, Pavir.4NG238000, Pavir.2NG388500, Pavir.2NG388600, Pavir.4NG238100, Pavir.2KG376041, Pavir.9KG138400, Pavir.9NG241700, Pavir.6NG060501, Pavir.2KG513400, Pavir.6KG071170, Pavir.2NG567300, Pavir.7KG024600, Pavir.7KG018700, Pavir.7KG337900, Pavir.4KG261325, Pavir.4KG288210, Pavir.4KG333700, Pavir.6NG098800, Pavir.2KG301100, Pavir.2KG300300, Pavir.2KG300500, Pavir.1NG083600, Pavir.2KG300800, Pavir.5NG253481, Pavir.6KG105700, Pavir.6KG105100, Pavir.6KG105600, Pavir.1KG093600, Pavir.7NG404200, Pavir.5KG509700, Pavir.5KG242500, Pavir.7NG065100, Pavir.2NG311403, Pavir.2NG318600, Pavir.4NG245600, Pavir.4KG076400, Pavir.2KG411480, Pavir.2NG388200, Pavir.2NG388700, Pavir.2NG388800
